Glycogen biosynthesis in Actinomadura darangshiensis

Class: Glycan biosynthesis. Proteins placed by automatic annotation (unreviewed entries).

Member: maltokinase (EC 2.7.1.175). Genes: E1293_46090 (A0A4R4ZSF3), E1293_42615 (A0A4R4ZZV0)
  D-maltose + ATP = alpha-maltose 1-phosphate + ADP + H(+) [RHEA:31915]
Other members. Genes: glgB (E1293_15215, A0A4R5BEA8)
